Organism: Homo sapiens
Evidence: text mining, prediction, high-throughput screens or automatic expansion of pathway diagrams; not curated as such by hand

Text-mined or predicted regulation:
1. EGF (Pro-epidermal growth factor) acts on [this gene product] [BEL-Large-Corpus, REACH; PMID 11751923, 12429742, 12767047, 19630967]
2. PRL (Prolactin) acts on [this gene product] [REACH, Sparser; PMID 11604235, 24489959, 9804779]
3. CDK2 (Cyclin-dependent kinase 2) acts on [this gene product] [NetworKIN; PMID 17570479]
4. GSK3B (Glycogen synthase kinase-3 beta) acts on [this gene product] [NetworKIN; PMID 17570479]
5. MAPK8 (Mitogen-activated protein kinase 8) acts on [this gene product] [NetworKIN; PMID 17570479]
6. [this gene product] ([this gene product]) induces transcription of [this gene product] [ExTRI; PMID 10628751, 12588773, 14532269, 20378540]
7. STAT5A (Signal transducer and activator of transcription 5A) induces transcription of [this gene product] [ExTRI; PMID 15043997, 17997837, 21542777]
8. CEBPB (CCAAT/enhancer-binding protein beta) induces transcription of [this gene product] [ENCODE-distal, ExTRI; PMID 21542777]
9. CEBPG (CCAAT/enhancer-binding protein gamma) induces transcription of [this gene product] [ExTRI; PMID 21542777]
10. NFKB1 complex induces transcription of [this gene product] [ExTRI; PMID 10628751]
11. NFKB1+NFKB2 complex induces transcription of [this gene product] [ExTRI; PMID 10628751]
12. NFKB1+REL complex induces transcription of [this gene product] [ExTRI; PMID 10628751]
13. NFKB1+RELA complex induces transcription of [this gene product] [ExTRI; PMID 10628751]
14. NFKB1+RELB complex induces transcription of [this gene product] [ExTRI; PMID 10628751]
15. NFKB2 complex induces transcription of [this gene product] [ExTRI; PMID 10628751]
16. NFKB2+REL complex induces transcription of [this gene product] [ExTRI; PMID 10628751]
17. NFKB2+RELA complex induces transcription of [this gene product] [ExTRI; PMID 10628751]
18. NFKB2+RELB complex induces transcription of [this gene product] [ExTRI; PMID 10628751]
19. REL complex induces transcription of [this gene product] [ExTRI; PMID 10628751]
20. RELA complex induces transcription of [this gene product] [ExTRI; PMID 10628751]
21. RELA+RELB complex induces transcription of [this gene product] [ExTRI; PMID 10628751]
22. RELB complex induces transcription of [this gene product] [ExTRI; PMID 10628751]
23. REL+RELA complex induces transcription of [this gene product] [ExTRI; PMID 10628751]
24. REL+RELB complex induces transcription of [this gene product] [ExTRI; PMID 10628751]
25. Transcription factors without a cited paper, each regulates transcription of [this gene product]: AR, RARA [RegNetwork, TRED, DoRothEA confidence D]; CTCF, E2F1, EGR1, ETS1, FOS, SPI1, STAT1 [PAZAR, DoRothEA confidence D]; E2F4 [HOCOMOCO, PAZAR, DoRothEA confidence C]; E2F6, EP300, FOXA1, FOXA2, GABPA, HDAC2, HNF4G, JUND, MAFF, MAFK, RXRA, SP1, TCF4 [ENCODE-distal]; HNF4A [ENCODE-distal, PAZAR, DoRothEA confidence D]; ZNF197 [ReMap, DoRothEA confidence D]
26. Phosphorylation at Tyr98 by BTK [PhosphoNetworks]
27. Phosphorylation at Tyr699 by JAK2 [NCI-PID, REACH, Sparser; PMID 26959975, 30847297, 33122102]; EGF [REACH; PMID 11751923, 12767047, 19630967]; PTPN2 [NCI-PID; PMID 11773439]; PTK2B [NCI-PID; PMID 15105428]; INSR [REACH, RLIMS-P; PMID 12456798]; ABL1 [Sparser; PMID 31503360]; BCR [Sparser; PMID 31503360]
28. Phosphorylation at Tyr725 by SRC [BEL-Large-Corpus; PMID 12621061]; EGF [BEL-Large-Corpus; PMID 12429742]
29. Phosphorylation at Ser731 by PRL [REACH, Sparser; PMID 11604235, 24489959, 9804779]; GH1 [REACH, Sparser; PMID 24489959]; CDK2 [KEA; PMID 17570479]; GSK3B [KEA; PMID 17570479]; MAPK8 [KEA; PMID 17570479]
30. Phosphorylation at Tyr740 by EGF [BEL-Large-Corpus; PMID 12429742]

Target: STAT5B
Identifier: P51692
Protein name: Signal transducer and activator of transcription 5B